Clusters of the STRING functional association network
Organism: Corynebacterium glutamicum
Each line gives the genes, then the name.

Cgl0355 (TRANSPOSASE-fragment); cg0427 (TRANSPOSASE-fragment); cg0428 (TRANSPOSASE-fragment); tnp1c(ISCg1c) (TRANSPOSASE); upp (PUTATIVE URACIL PHOSPHORIBOSYLTRANSFERASE); Cgl0906 (Bacterial regulatory protein, arsR family); Cgl0907 (Cadmium resistance transporter); cg1184 (TRANSPOSASE-fragment); cg1185 (TRANSPOSASE-fragment); cg1187 (TRANSPOSASE-fragment); cg1189 (Hypothetical protein predicted by Glimmer/Critica); tnp1a(ISCg1a) (TRANSPOSASE); Cgl1580 (Transposase); Cgl2333 (Serine/threonine specific protein phosphatase); tnp1d(ISCg1d) (Transposase); Cgl2388 (Conserved hypothetical protein); tnp1b(ISCg1b) (Transposase); Cgl2548 (Transposase-fragment); cg2808 (Transposase); Cgl2611 (Permease of the major facilitator superfamily); Cgl2612 (Bacterial regulatory protein, TetR family); Cgl2613 (Permease of the major facilitator superfamily); Cgl2960 (Uncharacterized ACR, double-stranded beta-helix domain) -> Mixed, incl. DDE transposase sub-family, and SGNH hydrolase-type esterase domain
tnp1c(ISCg1c) (TRANSPOSASE); upp (PUTATIVE URACIL PHOSPHORIBOSYLTRANSFERASE); tnp1a(ISCg1a) (TRANSPOSASE); Cgl1580 (Transposase); tnp1d(ISCg1d) (Transposase); tnp1b(ISCg1b) (Transposase); Cgl2548 (Transposase-fragment); cg2808 (Transposase); Cgl2611 (Permease of the major facilitator superfamily); Cgl2612 (Bacterial regulatory protein, TetR family); Cgl2613 (Permease of the major facilitator superfamily); Cgl2960 (Uncharacterized ACR, double-stranded beta-helix domain) -> Mixed, incl. Transposase IS204/IS1001/IS1096/IS1165, zinc-finger, and Uracil phosphoribosyltransferase activity
Cgl1580 (Transposase); Cgl2548 (Transposase-fragment); cg2808 (Transposase); Cgl2611 (Permease of the major facilitator superfamily); Cgl2612 (Bacterial regulatory protein, TetR family); Cgl2613 (Permease of the major facilitator superfamily); Cgl2960 (Uncharacterized ACR, double-stranded beta-helix domain) -> Mixed, incl. Transposase DDE domain, and Cupin domain
gpsA (GLYCEROL-3-PHOSPHATE DEHYDROGENASE (NAD(P)+)); Cgl1409 (Conserved hypothetical protein); Cgl1410 (Sugar phosphatase of the HAD superfamily); Cgl1411 (Hypothetical protein predicted by Glimmer/Critica); Cgl1412 (Predicted rRNA methylase); ppnK (POLY(P)/ATP-NAD KINASE); pyrG (CTP SYNTHETASE); Cgl1418 (NTP pyrophosphohydrolases including oxidative damage repair enzymes); xerD (INTEGRASE/RECOMBINASE XERD); parA2 (PUTATIVE CHROMOSOME PARTITIONING ATPASE PROTEIN); Cgl1426 (16S rRNA uridine-516 pseudouridylate synthase or related pseudouridyla); cmk (CYTIDINE MONOPHOSPHATE (CMP) KINASE); der (GTPase of unknown function); ribF (PUTATIVE RIBOFLAVIN KINASE); truB (TRNA PSEUDOURIDINE SYNTHASE B); cdsA (PHOSPHATIDATE CYTIDYLYLTRANSFERASE); plsC (1-ACYL-SN-GLYCEROL-3-PHOSPHATE ACETYLTRANSFERASE) -> Mixed, incl. Glycerophospholipid metabolism, and RNA-binding S4 domain
tnp1c(ISCg1c) (TRANSPOSASE); upp (PUTATIVE URACIL PHOSPHORIBOSYLTRANSFERASE); tnp1a(ISCg1a) (TRANSPOSASE); tnp1d(ISCg1d) (Transposase); tnp1b(ISCg1b) (Transposase) -> Transposase IS204/IS1001/IS1096/IS1165, zinc-finger, and Uracil phosphoribosyltransferase activity
Cgl0355 (TRANSPOSASE-fragment); cg0427 (TRANSPOSASE-fragment); cg0428 (TRANSPOSASE-fragment); cg1184 (TRANSPOSASE-fragment); cg1185 (TRANSPOSASE-fragment); cg1187 (TRANSPOSASE-fragment); cg1189 (Hypothetical protein predicted by Glimmer/Critica) -> DDE transposase sub-family, and Peptidoglycan-based cell wall
Cgl1409 (Conserved hypothetical protein); Cgl1410 (Sugar phosphatase of the HAD superfamily); Cgl1411 (Hypothetical protein predicted by Glimmer/Critica); Cgl1412 (Predicted rRNA methylase); ppnK (POLY(P)/ATP-NAD KINASE) -> Mixed, incl. HAD-hyrolase-like, and NAD+ kinase activity
Cgl0175 (Hypothetical membrane protein); Cgl0176 (Bacterial regulatory protein, arsR family); cg0218 (O-METHYL TRANSFERASE (N-terminal FRAGMENT)); cg0219 (O-METHYL TRANSFERASE (C-terminal FRAGMENT)); cg0231 (Membrane protein); cg0232 (Hypothetical secreted protein); Cgl0186 (Conserved hypothetical protein); Cgl2140 (Putative secreted protein); Cgl2147 (Conserved hypothetical protein); crcB (Membrane protein similar to CrcB involved in chromosome folding (N-ter); Cgl2545 (Transposase); cg2828 (Putative membrane protein); Cgl2948 (Conserved hypothetical protein); tnp5c(ISCg5c) (Transposase); cg3278 (Transposase-fragment); cg3296 (TRANSPOSASE-fragment); cg3297 (TRANSPOSASE-fragment); cg3298 (Transposase-fragment); Cgl2978 (Permease of the major facilitator superfamily); Cgl2997 (Putative secreted protein); Cgl3016 (Nitroreductase); Cgl3017 (Hypothetical protein predicted by Glimmer/Critica) -> Mostly uncharacterized, incl. Armadillo-like helical, and Glutamate--cysteine ligase, GCS2
crcB (Membrane protein similar to CrcB involved in chromosome folding (N-ter); Cgl2545 (Transposase); cg2828 (Putative membrane protein); Cgl2948 (Conserved hypothetical protein); tnp5c(ISCg5c) (Transposase); cg3278 (Transposase-fragment); cg3296 (TRANSPOSASE-fragment); cg3298 (Transposase-fragment); Cgl2978 (Permease of the major facilitator superfamily); Cgl2997 (Putative secreted protein) -> Mixed, incl. Fluoride transmembrane transport, and Transposase DDE domain
cg2828 (Putative membrane protein); tnp5c(ISCg5c) (Transposase); cg3278 (Transposase-fragment); cg3296 (TRANSPOSASE-fragment); cg3298 (Transposase-fragment) -> Mixed, incl. DDE transposase retroviral integrase sub-family
Cgl0175 (Hypothetical membrane protein); cg0231 (Membrane protein); cg0232 (Hypothetical secreted protein); Cgl0186 (Conserved hypothetical protein); Cgl2140 (Putative secreted protein); Cgl2147 (Conserved hypothetical protein) -> Mixed, incl. Armadillo-like helical, and Glutamate--cysteine ligase, GCS2
Cgl0206 (AMINO ACID CARRIER PROTEIN (SODIUM/ALANINE SYMPORTER)); cg0255 (Unnamed protein product); Cgl0207 (Conserved hypothetical protein); Cgl0809 (Membrane protein); pknE (Putative secreted protein); crcB-2 (Membrane protein similar to CrcB involved into chromosome folding (C-t); dctA (Na+/H+-dicarboxylate symporter); Cgl3027 (Na+/H+-dicarboxylate symporter) -> Mixed, incl. Sodium:dicarboxylate symporter, and Quinone binding
Cgl0342 (Membrane protein); Cgl0545 (Membrane protein); Cgl0618 (Secreted protein); Cgl0619 (Conserved hypothetical protein); cstA (PUTATIVE CARBON STARVATION PROTEIN A); cg0757 (Conserved hypothetical protein); cg0758 (Hypothetical protein predicted by Glimmer); Cgl0733 (Conserved hypothetical protein); Cgl0769 (Membrane protein); rpf1 (PUTATIVE RPF PROTEIN PRECURSOR); Cgl0832 (PUTATIVE INTEGRAL MEMBRANE PROTEIN); mctC (Na+/proline, Na+/panthothenate symporter or related permease); Cgl0834 (Putative secreted protein); Cgl0837 (Secreted protein); Cgl0838 (Hypothetical protein predicted by Glimmer); tnp9a(ISCg9a) (Transposase); Cgl1280 (Putative flavoprotein oxygenase); Cgl1281 (Co/Zn/Cd efflux system transmembrane protein); Cgl1282 (Conserved hypothetical protein); Cgl1283 (Conserved hypothetical protein); Cgl1287 (PUTATIVE ALIPHATIC SULFONATES UPTAKE ABC TRANSPORTER SECRETED SOLUTE-B); Cgl1288 (Predicted signal-transduction protein containing cAMP-binding and CBS ); dnaQ2 (DNA POLYMERASE III, EPSILON SUBUNIT, PUTATIVE); Cgl1290 (2-HYDROXYHEPTA-2,4-DIENE-1,7-DIOATE ISOMERASE); Cgl1291 (SAM-dependent methyltransferase); Cgl1294 (PUTATIVE TRANSCRIPTIONAL REGULATORY PROTEIN); Cgl1295 (Putative membrane protein); Cgl1296 (Putative secreted protein); Cgl1297 (PUTATIVE TETR-FAMILY TRANSCRIPTIONAL REGULATOR); Cgl1298 (Conserved hypothetical protein); Cgl1299 (Putative secreted protein); Cgl1392 (Acyltransferase family, membrane protein); Cgl1472 (Conserved hypothetical protein); Cgl1473 (Sulfate permease or related transporter (MFS superfamily)); Cgl1680 (Putative secreted protein); cg1910 (Putative secreted or membrane protein); Cgl1696 (Putative secreted protein); cg2165 (Putative secreted protein); Cgl2057 (ABC-type multidrug transport system, ATPase component); Cgl2132 (ABC-type amino acid transport system, secreted component); Cgl2133 (Predicted Co/Zn/Cd cation transporter); Cgl2168 (Putative membrane protein); Cgl2230 (Conserved hypothetical protein); Cgl2231 (Putative pyridoxine biosynthesis enzyme); Cgl2324 (2'-5' RNA ligase); Cgl2556 (SAM-dependent methyltransferase); Cgl2801 (Predicted permease); Cgl2830 (Putative membrane protein); psp5 (Putative secreted protein); cg3267 (Putative membrane protein); cg3268 (Putative membrane protein); Cgl2953 (Putative membrane protein); cg3270 (Hypothetical protein predicted by Glimmer); Cgl2954 (SAM-dependent methyltransferase) -> Mostly uncharacterized, incl. START-like domain superfamily, and Periplasmic space
Cgl0342 (Membrane protein); Cgl0545 (Membrane protein); Cgl0618 (Secreted protein); Cgl0619 (Conserved hypothetical protein); cstA (PUTATIVE CARBON STARVATION PROTEIN A); cg0757 (Conserved hypothetical protein); cg0758 (Hypothetical protein predicted by Glimmer); Cgl0733 (Conserved hypothetical protein); Cgl0769 (Membrane protein); rpf1 (PUTATIVE RPF PROTEIN PRECURSOR); Cgl0832 (PUTATIVE INTEGRAL MEMBRANE PROTEIN); mctC (Na+/proline, Na+/panthothenate symporter or related permease); Cgl0834 (Putative secreted protein); tnp9a(ISCg9a) (Transposase); Cgl1280 (Putative flavoprotein oxygenase); Cgl1281 (Co/Zn/Cd efflux system transmembrane protein); Cgl1282 (Conserved hypothetical protein); Cgl1283 (Conserved hypothetical protein); Cgl1287 (PUTATIVE ALIPHATIC SULFONATES UPTAKE ABC TRANSPORTER SECRETED SOLUTE-B); Cgl1288 (Predicted signal-transduction protein containing cAMP-binding and CBS ); dnaQ2 (DNA POLYMERASE III, EPSILON SUBUNIT, PUTATIVE); Cgl1290 (2-HYDROXYHEPTA-2,4-DIENE-1,7-DIOATE ISOMERASE); Cgl1291 (SAM-dependent methyltransferase); Cgl1392 (Acyltransferase family, membrane protein); Cgl1472 (Conserved hypothetical protein); Cgl1473 (Sulfate permease or related transporter (MFS superfamily)); Cgl1680 (Putative secreted protein); cg1910 (Putative secreted or membrane protein); Cgl1696 (Putative secreted protein); cg2165 (Putative secreted protein); Cgl2057 (ABC-type multidrug transport system, ATPase component); Cgl2132 (ABC-type amino acid transport system, secreted component); Cgl2133 (Predicted Co/Zn/Cd cation transporter); Cgl2168 (Putative membrane protein); Cgl2230 (Conserved hypothetical protein); Cgl2231 (Putative pyridoxine biosynthesis enzyme); Cgl2801 (Predicted permease); Cgl2830 (Putative membrane protein); psp5 (Putative secreted protein); cg3267 (Putative membrane protein); cg3268 (Putative membrane protein); Cgl2953 (Putative membrane protein); cg3270 (Hypothetical protein predicted by Glimmer); Cgl2954 (SAM-dependent methyltransferase) -> Mostly uncharacterized, incl. Periplasmic space, and Cation efflux family
Cgl0545 (Membrane protein); cstA (PUTATIVE CARBON STARVATION PROTEIN A); cg0757 (Conserved hypothetical protein); cg0758 (Hypothetical protein predicted by Glimmer); Cgl0733 (Conserved hypothetical protein); Cgl0769 (Membrane protein); Cgl0832 (PUTATIVE INTEGRAL MEMBRANE PROTEIN); mctC (Na+/proline, Na+/panthothenate symporter or related permease); Cgl0834 (Putative secreted protein); Cgl1280 (Putative flavoprotein oxygenase); Cgl1281 (Co/Zn/Cd efflux system transmembrane protein); Cgl1282 (Conserved hypothetical protein); Cgl1287 (PUTATIVE ALIPHATIC SULFONATES UPTAKE ABC TRANSPORTER SECRETED SOLUTE-B); Cgl1288 (Predicted signal-transduction protein containing cAMP-binding and CBS ); dnaQ2 (DNA POLYMERASE III, EPSILON SUBUNIT, PUTATIVE); Cgl1290 (2-HYDROXYHEPTA-2,4-DIENE-1,7-DIOATE ISOMERASE); Cgl1291 (SAM-dependent methyltransferase); Cgl1392 (Acyltransferase family, membrane protein); Cgl1680 (Putative secreted protein); cg1910 (Putative secreted or membrane protein); Cgl1696 (Putative secreted protein); Cgl2057 (ABC-type multidrug transport system, ATPase component) -> Mostly uncharacterized, incl. SsuA/THI5-like, and Sodium/solute symporter
Cgl0545 (Membrane protein); Cgl0733 (Conserved hypothetical protein); Cgl0769 (Membrane protein); Cgl0832 (PUTATIVE INTEGRAL MEMBRANE PROTEIN); mctC (Na+/proline, Na+/panthothenate symporter or related permease); Cgl0834 (Putative secreted protein); Cgl1287 (PUTATIVE ALIPHATIC SULFONATES UPTAKE ABC TRANSPORTER SECRETED SOLUTE-B); Cgl1392 (Acyltransferase family, membrane protein); Cgl1680 (Putative secreted protein); cg1910 (Putative secreted or membrane protein); Cgl1696 (Putative secreted protein); Cgl2057 (ABC-type multidrug transport system, ATPase component) -> Mostly uncharacterized, incl. SsuA/THI5-like, and Sodium/solute symporter
Cgl0545 (Membrane protein); Cgl0769 (Membrane protein); Cgl1287 (PUTATIVE ALIPHATIC SULFONATES UPTAKE ABC TRANSPORTER SECRETED SOLUTE-B); Cgl1392 (Acyltransferase family, membrane protein); Cgl1680 (Putative secreted protein); cg1910 (Putative secreted or membrane protein); Cgl2057 (ABC-type multidrug transport system, ATPase component) -> Mixed, incl. SsuA/THI5-like, and Acyltransferase family
Cgl1280 (Putative flavoprotein oxygenase); Cgl1281 (Co/Zn/Cd efflux system transmembrane protein); Cgl1282 (Conserved hypothetical protein); Cgl1288 (Predicted signal-transduction protein containing cAMP-binding and CBS ); dnaQ2 (DNA POLYMERASE III, EPSILON SUBUNIT, PUTATIVE); Cgl1290 (2-HYDROXYHEPTA-2,4-DIENE-1,7-DIOATE ISOMERASE); Cgl1291 (SAM-dependent methyltransferase) -> Mixed, incl. Flavin reductase like domain, and Domain of unknown function DUF262
Cgl0342 (Membrane protein); Cgl0618 (Secreted protein); Cgl0619 (Conserved hypothetical protein); rpf1 (PUTATIVE RPF PROTEIN PRECURSOR); tnp9a(ISCg9a) (Transposase); Cgl1283 (Conserved hypothetical protein); Cgl1472 (Conserved hypothetical protein); Cgl1473 (Sulfate permease or related transporter (MFS superfamily)); cg2165 (Putative secreted protein); Cgl2132 (ABC-type amino acid transport system, secreted component); Cgl2133 (Predicted Co/Zn/Cd cation transporter); Cgl2168 (Putative membrane protein); Cgl2230 (Conserved hypothetical protein); Cgl2231 (Putative pyridoxine biosynthesis enzyme); Cgl2801 (Predicted permease); Cgl2830 (Putative membrane protein); psp5 (Putative secreted protein); cg3267 (Putative membrane protein); cg3268 (Putative membrane protein); Cgl2953 (Putative membrane protein); cg3270 (Hypothetical protein predicted by Glimmer); Cgl2954 (SAM-dependent methyltransferase) -> Mixed, incl. Periplasmic space, and AI-2E family transporter
Cgl0618 (Secreted protein); Cgl0619 (Conserved hypothetical protein); rpf1 (PUTATIVE RPF PROTEIN PRECURSOR); Cgl1283 (Conserved hypothetical protein); cg2165 (Putative secreted protein); Cgl2168 (Putative membrane protein); Cgl2801 (Predicted permease); psp5 (Putative secreted protein) -> Mixed, incl. AI-2E family transporter, and Transglycosylase-like domain
Cgl0342 (Membrane protein); tnp9a(ISCg9a) (Transposase); Cgl2132 (ABC-type amino acid transport system, secreted component); Cgl2133 (Predicted Co/Zn/Cd cation transporter); Cgl2830 (Putative membrane protein); cg3267 (Putative membrane protein); cg3268 (Putative membrane protein); Cgl2953 (Putative membrane protein); cg3270 (Hypothetical protein predicted by Glimmer); Cgl2954 (SAM-dependent methyltransferase) -> Mixed, incl. Di-haem cytochrome, transmembrane, and Transposase activity
Cgl2830 (Putative membrane protein); cg3267 (Putative membrane protein); cg3268 (Putative membrane protein); Cgl2953 (Putative membrane protein); cg3270 (Hypothetical protein predicted by Glimmer) -> Di-haem cytochrome, transmembrane, and Periplasmic space
Cgl1294 (PUTATIVE TRANSCRIPTIONAL REGULATORY PROTEIN); Cgl1295 (Putative membrane protein); Cgl1296 (Putative secreted protein); Cgl1297 (PUTATIVE TETR-FAMILY TRANSCRIPTIONAL REGULATOR); Cgl1298 (Conserved hypothetical protein); Cgl1299 (Putative secreted protein) -> START-like domain superfamily, and Tetracyclin repressor-like, C-terminal domain superfamily
Cgl1426 (16S rRNA uridine-516 pseudouridylate synthase or related pseudouridyla); cmk (CYTIDINE MONOPHOSPHATE (CMP) KINASE); der (GTPase of unknown function); ribF (PUTATIVE RIBOFLAVIN KINASE); truB (TRNA PSEUDOURIDINE SYNTHASE B) -> Pseudouridine synthesis, and Ferrous iron transport protein B
Cgl0815 (Membrane protein); Cgl0816 (DNA or RNA helicase of superfamily II); Cgl0817 (Conserved hypothetical protein); cg2564 (Hypothetical protein predicted by Glimmer/Critica); Cgl2335 (Hypothetical protein predicted by Glimmer/Critica); Cgl2336 (Putative secreted protein); Cgl2337 (Hypothetical protein predicted by Glimmer/Critica); Cgl2922 (SECRETED PHOSPHOHYDROLASE, ICC FAMILY); Cgl2923 (Hypothetical protein predicted by Glimmer/Critica); Cgl2924 (Metal-dependent amidase/aminoacylase/carboxypeptidase); cg3235 (Hypothetical protein predicted by Glimmer/Critica); Cgl3064 (Putative secreted phosphoesterase); Cgl3065 (Putative secreted protein) -> Mixed, incl. Helicase XPB/Ssl2, N-terminal domain, and Lamin tail domain
cg2564 (Hypothetical protein predicted by Glimmer/Critica); Cgl2335 (Hypothetical protein predicted by Glimmer/Critica); Cgl2336 (Putative secreted protein); Cgl3064 (Putative secreted phosphoesterase); Cgl3065 (Putative secreted protein) -> Lamin tail domain, and Signal
Cgl0075 (Permease of the major facilitator superfamily); Cgl0166 (PROBABLE TRANSPORTER); Cgl0220 (Hypothetical protein); Cgl0221 (Bacterial regulatory protein, LysR family); Cgl0231 (Drug exporter of the RND superfamily); cg0440 (Hypothetical protein); Cgl0368 (PUTATIVE TRANSCRIPTIONAL REGULATORY PROTEIN); cg0449 (Hypothetical protein); Cgl0375 (Conserved hypothetical protein); Cgl0376 (PUTATIVE MEMBRANE PROTEIN); Cgl0377 (Hypothetical protein); Cgl0378 (PREDICTED MEMBRANE PROTEIN); Cgl0379 (TETR-FAMILY TRANSCRIPTIONAL REGULATOR); Cgl0380 (Permease, major facilitator superfamily); Cgl0381 (Permease, major facilitator superfamily); Cgl0420 (Bacterial regulatory protein, LysR family); Cgl0584 (Conserved hypothetical protein); Cgl0586 (Conserved hypothetical protein); Cgl0605 (Drug/metabolite transporter DMT superfamily); Cgl0606 (Bacterial regulatory protein, LysR family); Cgl0921 (Hypothetical protein predicted by Glimmer/Critica); Cgl0923 (PUTATIVE TETR-FAMILY TRANSCRIPTIONAL REGULATOR); mmpL2 (Drug exporter of the RND superfamily); menG (S-ADENOSYLMETHIONINE:2-DEMETHYLMENAQUINONE METHYLT); Cgl0926 (Putative membrane protein); cg1210 (Putative membrane protein); Cgl1064 (PUTATIVE MARR-FAMILY TRANSCRIPTIONAL REGULATOR); Cgl1065 (Permease of the major facilitator superfamily); Cgl1128 (Putative secreted protein); Cgl1136 (Conserved hypothetical protein); Cgl1137 (Permease of the major facilitator superfamily); Cgl1138 (Permease of the major facilitator superfamily); Cgl1242 (Permease of the major facilitator superfamily); Cgl1354 (Permease of the major facilitator superfamily); Cgl1355 (Predicted transcriptional regulators); dkgX (Putative 2,5-DIKETO-D-GLUCONIC ACID REDUCTASE); Cgl2068 (Bacterial regulatory protein, LysR family); Cgl2131 (Predicted permease); Cgl2145 (Permease of the drug/metabolite transporter (DMT) superfamily); Cgl2221 (Hypothetical protein predicted by Glimmer); cg2439 (Hypothetical protein predicted by Glimmer/Critica); Cgl2222 (Permease of the major facilitator superfamily); Cgl2223 (Permease of the major facilitator superfamily); Cgl2224 (Putative membrane protein); Cgl2225 (Permease of the major facilitator superfamily); Cgl2480 (Putative membrane protein); ppt1 (PHOSPHOPANTETHIENE PROTEIN TRANSFERASE, PPT1P); Cgl2492 (Permease of the major facilitator superfamily); Cgl2493 (Putative membrane protein); Cgl2616 (Bacterial regulatory protein, LysR family); thrE (THREONINE EXPORT CARRIER); Cgl2623 (Conserved hypothetical protein); Cgl2625 (Putative membrane protein); cg3238 (Hypothetical protein predicted by Glimmer/Critica); Cgl2928 (Transcriptional regulator); Cgl2929 (Permease of the major facilitator superfamily); Cgl2930 (Putative membrane protein); Cgl2933 (Permease of the major facilitator superfamily); Cgl2934 (Bacterial regulatory protein, MarR family) -> Mixed, incl. Major facilitator superfamily, and LysR, substrate-binding
Cgl0220 (Hypothetical protein); Cgl0221 (Bacterial regulatory protein, LysR family); Cgl0231 (Drug exporter of the RND superfamily); cg0440 (Hypothetical protein); Cgl0368 (PUTATIVE TRANSCRIPTIONAL REGULATORY PROTEIN); Cgl0420 (Bacterial regulatory protein, LysR family); Cgl0584 (Conserved hypothetical protein); Cgl0586 (Conserved hypothetical protein); Cgl0605 (Drug/metabolite transporter DMT superfamily); Cgl0606 (Bacterial regulatory protein, LysR family); Cgl0921 (Hypothetical protein predicted by Glimmer/Critica); Cgl0923 (PUTATIVE TETR-FAMILY TRANSCRIPTIONAL REGULATOR); mmpL2 (Drug exporter of the RND superfamily); menG (S-ADENOSYLMETHIONINE:2-DEMETHYLMENAQUINONE METHYLT); Cgl0926 (Putative membrane protein); cg1210 (Putative membrane protein); Cgl1064 (PUTATIVE MARR-FAMILY TRANSCRIPTIONAL REGULATOR); Cgl1065 (Permease of the major facilitator superfamily); Cgl1128 (Putative secreted protein); Cgl2068 (Bacterial regulatory protein, LysR family); Cgl2131 (Predicted permease); Cgl2145 (Permease of the drug/metabolite transporter (DMT) superfamily); Cgl2221 (Hypothetical protein predicted by Glimmer); cg2439 (Hypothetical protein predicted by Glimmer/Critica); Cgl2222 (Permease of the major facilitator superfamily); Cgl2223 (Permease of the major facilitator superfamily); Cgl2224 (Putative membrane protein); Cgl2225 (Permease of the major facilitator superfamily); Cgl2616 (Bacterial regulatory protein, LysR family); thrE (THREONINE EXPORT CARRIER); Cgl2623 (Conserved hypothetical protein); Cgl2625 (Putative membrane protein); cg3238 (Hypothetical protein predicted by Glimmer/Critica); Cgl2928 (Transcriptional regulator); Cgl2929 (Permease of the major facilitator superfamily); Cgl2930 (Putative membrane protein) -> Mixed, incl. LysR, substrate-binding, and EamA domain
Cgl0220 (Hypothetical protein); Cgl0221 (Bacterial regulatory protein, LysR family); Cgl0420 (Bacterial regulatory protein, LysR family); Cgl0605 (Drug/metabolite transporter DMT superfamily); Cgl0606 (Bacterial regulatory protein, LysR family); Cgl1128 (Putative secreted protein); Cgl2068 (Bacterial regulatory protein, LysR family); Cgl2131 (Predicted permease); Cgl2145 (Permease of the drug/metabolite transporter (DMT) superfamily); Cgl2616 (Bacterial regulatory protein, LysR family); thrE (THREONINE EXPORT CARRIER); Cgl2623 (Conserved hypothetical protein); Cgl2625 (Putative membrane protein); cg3238 (Hypothetical protein predicted by Glimmer/Critica); Cgl2928 (Transcriptional regulator); Cgl2929 (Permease of the major facilitator superfamily); Cgl2930 (Putative membrane protein) -> Mixed, incl. LysR, substrate-binding, and EamA domain
Cgl0220 (Hypothetical protein); Cgl0221 (Bacterial regulatory protein, LysR family); Cgl0420 (Bacterial regulatory protein, LysR family); Cgl0605 (Drug/metabolite transporter DMT superfamily); Cgl0606 (Bacterial regulatory protein, LysR family); Cgl2068 (Bacterial regulatory protein, LysR family); Cgl2131 (Predicted permease); Cgl2145 (Permease of the drug/metabolite transporter (DMT) superfamily); Cgl2616 (Bacterial regulatory protein, LysR family); thrE (THREONINE EXPORT CARRIER); Cgl2623 (Conserved hypothetical protein); Cgl2625 (Putative membrane protein) -> LysR, substrate-binding, and EamA domain
Cgl0605 (Drug/metabolite transporter DMT superfamily); Cgl0606 (Bacterial regulatory protein, LysR family); Cgl2131 (Predicted permease); Cgl2145 (Permease of the drug/metabolite transporter (DMT) superfamily); thrE (THREONINE EXPORT CARRIER) -> EamA domain, and LysR, substrate-binding
Cgl0220 (Hypothetical protein); Cgl0221 (Bacterial regulatory protein, LysR family); Cgl0420 (Bacterial regulatory protein, LysR family); Cgl2068 (Bacterial regulatory protein, LysR family); Cgl2616 (Bacterial regulatory protein, LysR family) -> LysR, substrate-binding
Cgl1128 (Putative secreted protein); cg3238 (Hypothetical protein predicted by Glimmer/Critica); Cgl2928 (Transcriptional regulator); Cgl2929 (Permease of the major facilitator superfamily); Cgl2930 (Putative membrane protein) -> Mixed, incl. Cupredoxin, and LysR, substrate-binding
Cgl0231 (Drug exporter of the RND superfamily); Cgl0584 (Conserved hypothetical protein); Cgl0586 (Conserved hypothetical protein); Cgl0921 (Hypothetical protein predicted by Glimmer/Critica); Cgl0923 (PUTATIVE TETR-FAMILY TRANSCRIPTIONAL REGULATOR); mmpL2 (Drug exporter of the RND superfamily); menG (S-ADENOSYLMETHIONINE:2-DEMETHYLMENAQUINONE METHYLT); Cgl0926 (Putative membrane protein); cg1210 (Putative membrane protein); Cgl1064 (PUTATIVE MARR-FAMILY TRANSCRIPTIONAL REGULATOR); Cgl1065 (Permease of the major facilitator superfamily); Cgl2221 (Hypothetical protein predicted by Glimmer); cg2439 (Hypothetical protein predicted by Glimmer/Critica); Cgl2222 (Permease of the major facilitator superfamily); Cgl2223 (Permease of the major facilitator superfamily); Cgl2224 (Putative membrane protein); Cgl2225 (Permease of the major facilitator superfamily) -> Mixed, incl. MMPL family, and MFS transporter superfamily
